Organism: Sequoiadendron giganteum
Source: MapMan bin assignment (PLAZA 5.0)

Genes assigned to this bin (2):
- SEGI_14731
- SEGI_18986

MapMan bin: Protein translocation > endoplasmic reticulum > co-translational insertion system > SRP (signal recognition particle) complex > component SRP72
Identifier: 23.3.1.1.2
Parent bin: Protein translocation > endoplasmic reticulum > co-translational insertion system > SRP (signal recognition particle) complex
